Pathway: Fluorobenzoate degradation - Citrobacter telavivensis
KEGG pathway ctel00364
Organism: Citrobacter telavivensis (Prokaryotes > Bacteria > Enterobacteria > Citrobacter)
Projected from a reference pathway through KEGG orthologs, so not all of it need apply to this organism.
Class: Metabolism > Xenobiotics biodegradation and metabolism

[Reactions]
- 2-Fluorobenzoate => 2-Fluorocyclohexadiene-cis,cis-1,2-diol-1-carboxylate. 2-Fluorobenzoate + NADH + H+ + Oxygen <=> 2-Fluorocyclohexadiene-cis,cis-1,2-diol-1-carboxylate + NAD+ (R08100, EC 1.14.12.10). Catalysed by benzoate/toluate 1,2-dioxygenase subunit alpha: GBC03_17300; benzoate/toluate 1,2-dioxygenase subunit beta: benB (GBC03_17305).
- 2-Fluorobenzoate => 6-Fluorocyclohexadiene-cis,cis-1,2-diol-1-carboxylate. 2-Fluorobenzoate + NADH + H+ + Oxygen <=> 6-Fluorocyclohexadiene-cis,cis-1,2-diol-1-carboxylate + NAD+ (R08101, EC 1.14.12.10). Catalysed by benzoate/toluate 1,2-dioxygenase subunit alpha: GBC03_17300; benzoate/toluate 1,2-dioxygenase subunit beta: benB.
- 3-Fluorocatechol => 2-Fluoro-cis,cis-muconate. 3-Fluorocatechol + Oxygen <=> 2-Fluoro-cis,cis-muconate (R08114, EC 1.13.11.1). Catalysed by catechol 1,2-dioxygenase: catA (GBC03_17295).
- 5-Fluoromuconolactone => 2-Maleylacetate. 5-Fluoromuconolactone + H2O <=> 2-Maleylacetate + Hydrofluoric acid (R08120, EC 3.1.1.45). Catalysed by carboxymethylenebutenolidase: GBC03_04985, GBC03_26915.
- 4-Fluorocatechol => 3-Fluoro-cis,cis-muconate. 4-Fluorocatechol + Oxygen <=> 3-Fluoro-cis,cis-muconate (R08115, EC 1.13.11.1). Catalysed by catechol 1,2-dioxygenase: catA.
- 3-Fluoro-cis,cis-muconate <=> 4-Fluoromuconolactone (R08116, EC 5.5.1.1). Catalysed by muconate cycloisomerase: GBC03_17285.
- 4-Fluoromuconolactone => 2-Maleylacetate. 4-Fluoromuconolactone + H2O <=> 2-Maleylacetate + Hydrofluoric acid (R08121, EC 3.1.1.45). Catalysed by carboxymethylenebutenolidase: GBC03_04985, GBC03_26915.
- 3-Fluorobenzoate => 3-Fluorocyclohexadiene-cis,cis-1,2-diol-1-carboxylate. 3-Fluorobenzoate + NADH + Oxygen + H+ <=> 3-Fluorocyclohexadiene-cis,cis-1,2-diol-1-carboxylate + NAD+ (R08108, EC 1.14.12.10). Catalysed by benzoate/toluate 1,2-dioxygenase subunit alpha: GBC03_17300; benzoate/toluate 1,2-dioxygenase subunit beta: benB.
- 3-Fluorocyclohexadiene-cis,cis-1,2-diol-1-carboxylate => 3-Fluorocatechol. 3-Fluorocyclohexadiene-cis,cis-1,2-diol-1-carboxylate + NAD+ <=> 3-Fluorocatechol + NADH + CO2 + H+ (R08111, EC 1.3.1.25). Catalysed by dihydroxycyclohexadiene carboxylate dehydrogenase: GBC03_17315.
- 3-Fluorobenzoate => 5-Fluorocyclohexadiene-cis,cis-1,2-diol-1-carboxylate. 3-Fluorobenzoate + NADH + H+ + Oxygen <=> 5-Fluorocyclohexadiene-cis,cis-1,2-diol-1-carboxylate + NAD+ (R08109, EC 1.14.12.10). Catalysed by benzoate/toluate 1,2-dioxygenase subunit alpha: GBC03_17300; benzoate/toluate 1,2-dioxygenase subunit beta: benB.
- 5-Fluorocyclohexadiene-cis,cis-1,2-diol-1-carboxylate => 4-Fluorocatechol. 5-Fluorocyclohexadiene-cis,cis-1,2-diol-1-carboxylate + NAD+ <=> 4-Fluorocatechol + NADH + CO2 + H+ (R08112, EC 1.3.1.25). Catalysed by dihydroxycyclohexadiene carboxylate dehydrogenase: GBC03_17315.
- 4-Fluorobenzoate => 4-Fluorocyclohexadiene-cis,cis-1,2-diol-1-carboxylate. 4-Fluorobenzoate + NADH + H+ + Oxygen <=> 4-Fluorocyclohexadiene-cis,cis-1,2-diol-1-carboxylate + NAD+ (R08110, EC 1.14.12.10). Catalysed by benzoate/toluate 1,2-dioxygenase subunit alpha: GBC03_17300; benzoate/toluate 1,2-dioxygenase subunit beta: benB.
- 4-Fluorocyclohexadiene-cis,cis-1,2-diol-1-carboxylate => 4-Fluorocatechol. 4-Fluorocyclohexadiene-cis,cis-1,2-diol-1-carboxylate + NAD+ <=> 4-Fluorocatechol + NADH + CO2 + H+ (R08113, EC 1.3.1.25). Catalysed by dihydroxycyclohexadiene carboxylate dehydrogenase: GBC03_17315.
